Tryptophan metabolism in Moraxella catarrhalis BC1
Subsystem of AGORA2 Moraxella catarrhalis BC1, a genome-scale metabolic model of Moraxella catarrhalis BC1, version 2.01. It holds 12 reactions and 19 genes.
Reactions are grouped by the subsystem they have in other AGORA2 strains.

1. Acetyl Coenzyme A C-Acetyltransferase, EC 2.3.1.9
   2 Acetyl-CoA ⇌ Acetoacetyl-CoA + CoA  (cytoplasm)
   Genes: E9Q_RS02755 or E9Q_RS05065 or E9Q_RS05065 or E9Q_RS02755 or WP_003659097.1

2. anthranilate synthase, EC 4.1.3.27
   chorismate + L-glutamine → anthranilate + L-glutamate + H+ + Pyruvate  (cytoplasm)
   Genes: 857576.3.176_1.peg or 857576.3.1944_2.peg

3. anthranilate phosphoribosyltransferase, EC 2.4.2.18
   anthranilate + 5-Phospho-alpha-D-ribose 1-diphosphate → Diphosphate + N-(5-Phospho-D-ribosyl)anthranilate  (cytoplasm)
   Genes: 857576.3.1945_5.peg

4. phosphoribosylanthranilate isomerase, EC 5.3.1.24
   N-(5-Phospho-D-ribosyl)anthranilate ⇌ 1-(2-Carboxyphenylamino)-1-deoxy-D-ribulose 5-phosphate  (cytoplasm)
   Genes: 857576.3.951_6.peg

5. indole-3-glycerol-phosphate synthase, EC 4.1.1.48
   1-(2-Carboxyphenylamino)-1-deoxy-D-ribulose 5-phosphate + H+ → C-(3-Indolyl)-glycerol 3-phosphate + CO2 + H2O  (cytoplasm)
   Genes: 857576.3.1946_9.peg

6. tryptophan synthase (indoleglycerol phosphate), EC 4.2.1.20
   C-(3-Indolyl)-glycerol 3-phosphate + L-serine → Glyceraldehyde 3-phosphate + H2O + L-tryptophan  (cytoplasm)
   Genes: 857576.3.953_11.peg or 857576.3.954_10.peg

7. (1S,2R)-1-C-(indol-3-yl)glycerol 3-phosphate, EC 4.2.1.20
   C-(3-Indolyl)-glycerol 3-phosphate ⇌ Glyceraldehyde 3-phosphate + Indole  (cytoplasm)
   Genes: (E9Q_RS04455 and E9Q_RS04450) or E9Q_RS05050

8. tryptophan synthase (indole), EC 4.2.1.122, 4.2.1.20
   Indole + L-serine → H2O + L-tryptophan  (cytoplasm)
   Genes: (E9Q_RS04455 and E9Q_RS04450) or E9Q_RS05050

9. anthranilate synthase 2, EC 4.1.3.27
   chorismate + Ammonium → anthranilate + H2O + H+ + Pyruvate  (cytoplasm)
   Genes: E9Q_RS00875 and E9Q_RS08810

10. 5-(2-Formylethyl)-4,6-dihydroxypicolinate: NADP+ Oxidoreductase
   5-(beta-Formylethyl)-4,6-dihydroxypicolinate + H2O + NADP+ ⇌ 5-(beta-Carboxyethyl)-4,6-dihydroxypicolinate + 2 H+ + NADPH  (cytoplasm)
   Genes: E9Q_RS03645 or WP_003660239.1

11. 5-(2-Formylethyl)-4,6-dihydroxypicolinate: NAD+ Oxidoreductase
   5-(beta-Formylethyl)-4,6-dihydroxypicolinate + H2O + NAD+ ⇌ 5-(beta-Carboxyethyl)-4,6-dihydroxypicolinate + 2 H+ + NADH  (cytoplasm)
   Genes: E9Q_RS03645 or WP_003660239.1

12. Catalase, EC 1.11.1.6
   2 3-hydroxyanthranilate + 4 O2 → Cinnavalininate + 2 Hydrogen peroxide + 4 H+ + 2 superoxide  (cytoplasm)
   Genes: WP_003667201.1 or E9Q_RS02195

Genes: E9Q_RS02755, E9Q_RS05065, WP_003659097.1, 857576.3.1945_5.peg, 857576.3.176_1.peg, 857576.3.1944_2.peg, E9Q_RS00875, E9Q_RS08810, E9Q_RS03645, WP_003660239.1, WP_003667201.1, E9Q_RS02195, 857576.3.1946_9.peg, 857576.3.951_6.peg, 857576.3.953_11.peg, 857576.3.954_10.peg, E9Q_RS04455, E9Q_RS04450, E9Q_RS05050